KDO(2)-lipid A biosynthesis in Morganella psychrotolerans

Class: Glycolipid biosynthesis. Proteins placed by automatic annotation (unreviewed entries).

Sub-pathway: KDO(2)-lipid A from CMP-3-deoxy-D-manno-octulosonate and lipid IV(A)
Step 3 of 4: Kdo2-lipid IVA acyltransferase (EC 2.3.1.241). Genes: lpxL (AYY18_04925, A0A1B8HES5), lpxL (AYY18_05685, A0A1B8HF61)
  an alpha-Kdo-(2->4)-alpha-Kdo-(2->6)-lipid IVA + a fatty acyl-[ACP] = an alpha-Kdo-(2->4)-alpha-Kdo-(2->6)-(acyl)-lipid IVA + holo-[ACP] [RHEA:69396]
Step 4 of 4: acyl-Kdo2-lipid IVA acyltransferase (EC 2.3.1.243). Genes: lpxM (AYY18_15745, A0A1B8HSH2)
  an alpha-Kdo-(2->4)-alpha-Kdo-(2->6)-(acyl)-lipid IVA + a fatty acyl-[ACP] = an alpha-Kdo-(2->4)-alpha-Kdo-(2->6)-lipid A + holo-[ACP] [RHEA:69400]

Not placed at a step:
Other members. Genes: acpP (AYY18_05485, A0A1B8HF18)
